# Terpenoid backbone biosynthesis - Brevundimonas albigilva
KEGG pathway balb00900
Organism: Brevundimonas albigilva (Prokaryotes > Bacteria > Alphaproteobacteria > Brevundimonas)
Derived from the reference map by orthology, which does not show that the pathway is active here.
Class: Metabolism > Metabolism of terpenoids and polyketides

Terpenoids, also known as isoprenoids, are a large class of natural products consisting of isoprene (C5) units. There are two biosynthetic pathways, the mevalonate pathway and the non-mevalonate pathway or the MEP/DOXP pathway, for the terpenoid building blocks: isopentenyl diphosphate (IPP) and dimethylallyl diphosphate (DMAPP). The action of prenyltransferases then generates higher-order building blocks: geranyl diphosphate (GPP), farsenyl diphosphate (FPP), and geranylgeranyl diphosphate (GGPP), which are the precursors of monoterpenoids (C10), sesquiterpenoids (C15), and diterpenoids (C20), respectively. Condensation of these building blocks gives rise to the precursors of sterols (C30) and carotenoids (C40). The MEP/DOXP pathway is absent in higher animals and fungi, but in green plants the MEP/DOXP and mevalonate pathways co-exist in separate cellular compartments. The MEP/DOXP pathway, operating in the plastids, is responsible for the formation of essential oil monoterpenes and linalyl acetate, some sesquiterpenes, diterpenes, and carotenoids and phytol. The mevalonate pathway, operating in the cytosol, gives rise to triterpenes, sterols, and most sesquiterpenes.

## C5 isoprenoid biosynthesis, non-mevalonate pathway (module M00096, complete in this genome)
Step 1: D-Glyceraldehyde 3-phosphate + Pyruvate <=> 1-Deoxy-D-xylulose 5-phosphate. Pyruvate + D-Glyceraldehyde 3-phosphate <=> 1-Deoxy-D-xylulose 5-phosphate + CO2 (R05636, EC 2.2.1.7). Catalysed by 1-deoxy-D-xylulose-5-phosphate synthase: dxs (M8231_10205).
Step 2: 1-Deoxy-D-xylulose 5-phosphate => 2-C-Methyl-D-erythritol 4-phosphate. 2-C-Methyl-D-erythritol 4-phosphate + NADP+ <=> 1-Deoxy-D-xylulose 5-phosphate + NADPH + H+ (R05688, EC 1.1.1.267). Catalysed by 1-deoxy-D-xylulose-5-phosphate reductoisomerase: dxr (M8231_06990).
Step 3: 2-C-Methyl-D-erythritol 4-phosphate => 4-(Cytidine 5'-diphospho)-2-C-methyl-D-erythritol. 2-C-Methyl-D-erythritol 4-phosphate + CTP <=> 4-(Cytidine 5'-diphospho)-2-C-methyl-D-erythritol + Diphosphate (R05633, EC 2.7.7.60). Catalysed by 2-C-methyl-D-erythritol 4-phosphate cytidylyltransferase / 2-C-methyl-D-erythritol 2,4-cyclodiphosphate synthase: M8231_07900.
Step 4: 4-(Cytidine 5'-diphospho)-2-C-methyl-D-erythritol => 2-Phospho-4-(cytidine 5'-diphospho)-2-C-methyl-D-erythritol. 4-(Cytidine 5'-diphospho)-2-C-methyl-D-erythritol + ATP <=> 2-Phospho-4-(cytidine 5'-diphospho)-2-C-methyl-D-erythritol + ADP (R05634, EC 2.7.1.148). Catalysed by 4-diphosphocytidyl-2-C-methyl-D-erythritol kinase: M8231_12140.
Step 5: 2-Phospho-4-(cytidine 5'-diphospho)-2-C-methyl-D-erythritol => 2-C-Methyl-D-erythritol 2,4-cyclodiphosphate. 2-Phospho-4-(cytidine 5'-diphospho)-2-C-methyl-D-erythritol <=> 2-C-Methyl-D-erythritol 2,4-cyclodiphosphate + CMP (R05637, EC 4.6.1.12). Catalysed by 2-C-methyl-D-erythritol 4-phosphate cytidylyltransferase / 2-C-methyl-D-erythritol 2,4-cyclodiphosphate synthase: M8231_07900.
Step 6: 2-C-Methyl-D-erythritol 2,4-cyclodiphosphate => 1-Hydroxy-2-methyl-2-butenyl 4-diphosphate. 2-C-Methyl-D-erythritol 2,4-cyclodiphosphate + 2 Reduced ferredoxin <=> 1-Hydroxy-2-methyl-2-butenyl 4-diphosphate + H2O + 2 Oxidized ferredoxin (R08689, EC 1.17.7.1). Catalysed by (E)-4-hydroxy-3-methylbut-2-enyl-diphosphate synthase: ispG (M8231_14425). Alternatively: 1-Hydroxy-2-methyl-2-butenyl 4-diphosphate + H2O + Oxidized flavodoxin <=> 2-C-Methyl-D-erythritol 2,4-cyclodiphosphate + Reduced flavodoxin (R10859, EC 1.17.7.3). Catalysed by (E)-4-hydroxy-3-methylbut-2-enyl-diphosphate synthase: ispG.
Step 7: 1-Hydroxy-2-methyl-2-butenyl 4-diphosphate => Isopentenyl diphosphate. 1-Hydroxy-2-methyl-2-butenyl 4-diphosphate + 2 Reduced ferredoxin + 2 H+ <=> Isopentenyl diphosphate + 2 Oxidized ferredoxin + H2O (R05884, EC 1.17.7.4). Catalysed by 4-hydroxy-3-methylbut-2-en-1-yl diphosphate reductase: ispH (M8231_10060).
Step 8: Isopentenyl diphosphate <=> Dimethylallyl diphosphate (R01123, EC 5.3.3.2). Catalysed by isopentenyl-diphosphate Delta-isomerase: fni (M8231_06180).

## C10-C20 isoprenoid biosynthesis, bacteria (module M00364, complete in this genome)
Step 1: Dimethylallyl diphosphate + Isopentenyl diphosphate => Geranyl diphosphate. Dimethylallyl diphosphate + Isopentenyl diphosphate <=> Diphosphate + Geranyl diphosphate (R01658, EC 2.5.1.1). Catalysed by farnesyl diphosphate synthase: M8231_10210.
Step 2: Geranyl diphosphate + Isopentenyl diphosphate => trans,trans-Farnesyl diphosphate. Geranyl diphosphate + Isopentenyl diphosphate <=> Diphosphate + trans,trans-Farnesyl diphosphate (R02003, EC 2.5.1.10). Catalysed by farnesyl diphosphate synthase: M8231_10210.
Step 3: trans,trans-Farnesyl diphosphate + Isopentenyl diphosphate => Geranylgeranyl diphosphate. Reaction R02061. No gene is listed for this step.

## Further reactions
- Acetyl-CoA <=> Acetoacetyl-CoA. 2 Acetyl-CoA <=> CoA + Acetoacetyl-CoA (R00238, EC 2.3.1.16, 2.3.1.9). Catalysed by acetyl-CoA C-acetyltransferase: M8231_03240, M8231_12740, M8231_13460, M8231_00315.
- trans-Anhydromevalonate 5-phosphate => Isopentenyl phosphate. trans-Anhydromevalonate 5-phosphate <=> Isopentenyl phosphate + CO2 (R12895, EC 4.1.1.126). Catalysed by flavin prenyltransferase: M8231_05075.
- 1-Hydroxy-2-methyl-2-butenyl 4-diphosphate => Dimethylallyl diphosphate. Dimethylallyl diphosphate + 2 Oxidized ferredoxin + H2O <=> 1-Hydroxy-2-methyl-2-butenyl 4-diphosphate + 2 Reduced ferredoxin + 2 H+ (R08210, EC 1.17.7.4). Catalysed by 4-hydroxy-3-methylbut-2-en-1-yl diphosphate reductase: ispH.
- trans,trans-Farnesyl diphosphate => di-trans,poly-cis-Undecaprenyl diphosphate. trans,trans-Farnesyl diphosphate + 8 Isopentenyl diphosphate <=> di-trans,poly-cis-Undecaprenyl diphosphate + 8 Diphosphate (R06447, EC 2.5.1.31). Catalysed by undecaprenyl diphosphate synthase: uppS (M8231_06980).
- trans,trans-Farnesyl diphosphate => all-trans-Octaprenyl diphosphate. trans,trans-Farnesyl diphosphate + 5 Isopentenyl diphosphate <=> all-trans-Octaprenyl diphosphate + 5 Diphosphate (R09248, EC 2.5.1.90). Catalysed by octaprenyl-diphosphate synthase: M8231_09000.

## Compounds on the reference map, across all species
Pyruvate; Acetyl-CoA; D-Glyceraldehyde 3-phosphate; Isopentenyl diphosphate; Dimethylallyl diphosphate; Acetoacetyl-CoA; Geranyl diphosphate; Geranylgeranyl diphosphate; (S)-3-Hydroxy-3-methylglutaryl-CoA; (R)-Mevalonate; trans,trans-Farnesyl diphosphate; (R)-5-Phosphomevalonate; (2E,6E)-Farnesol; (R)-5-Diphosphomevalonate; all-trans-Hexaprenyl diphosphate; cis-1,4-Polyisoprene; 2-trans,6-trans-Farnesal; all-trans-Nonaprenyl diphosphate; all-trans-Octaprenyl diphosphate; all-trans-Heptaprenyl diphosphate; Protein C-terminal S-farnesyl-L-cysteine; di-trans,poly-cis-Undecaprenyl diphosphate; Protein C-terminal S-farnesyl-L-cysteine methyl ester; Phytyl diphosphate; ditrans,polycis-Polyprenyl diphosphate; Polyprenol; 2-C-Methyl-D-erythritol 4-phosphate; 4-(Cytidine 5'-diphospho)-2-C-methyl-D-erythritol; 2-Phospho-4-(cytidine 5'-diphospho)-2-C-methyl-D-erythritol; 1-Deoxy-D-xylulose 5-phosphate; 2-C-Methyl-D-erythritol 2,4-cyclodiphosphate; 1-Hydroxy-2-methyl-2-butenyl 4-diphosphate; Isoprene; 2-cis,6-trans-Farnesyl diphosphate; all-trans-Decaprenyl diphosphate; trans,octacis-Decaprenyl diphosphate; Farnesylcysteine; 2-cis,6-cis-Farnesyl diphosphate; tritrans,heptacis-Undecaprenyl diphosphate; trans,polycis-Polyprenyl diphosphate; S-Farnesyl protein; trans,trans-Farnesyl phosphate; Isopentenyl phosphate; (R)-Mevalonate 3-phosphate; (R)-Mevalonate 3,5-bisphosphate; trans-Anhydromevalonate 5-phosphate

## Modules complete in this genome
- C10-C20 isoprenoid biosynthesis, bacteria (M00364)
- C5 isoprenoid biosynthesis, non-mevalonate pathway (M00096)

## Related pathways
- Glycolysis / Gluconeogenesis; Ubiquinone and other terpenoid-quinone biosynthesis; Cysteine and methionine metabolism; Carotenoid biosynthesis
